Fatty acid synthesis in Cupriavidus metallidurans CH34 (part 1 of 2)
Subsystem of AGORA2 Cupriavidus metallidurans CH34, a genome-scale metabolic model of Cupriavidus metallidurans CH34, version 2.01. It holds 151 reactions and 73 genes.

1. 2-methylpropionyl-ACPmalonyl-[acyl-carrier-protein] C-acyltransferase (decarboxylating), EC 2.3.1.41
   2-methylpropionyl-ACP,isobutyryl-ACP + proton + Malonyl-[acyl-carrier protein] -> 4-methyl-3-oxo-pentanoyl-ACP + acyl carrier protein + Carbon dioxide  (cytosol)
   Genes: RMET_RS12190 and RMET_RS12170
   MetaNetX MNXR47568

2. 4-methyl-3-oxo-pentanoyl-ACPNADP+ oxidoreductase, EC 1.1.1.100
   4-methyl-3-oxo-pentanoyl-ACP + proton + Nicotinamide adenine dinucleotide phosphate - reduced <-> 4-methyl-3-hydroxy-pentanoyl-ACP + Nicotinamide adenine dinucleotide phosphate  (cytosol)
   Genes: RMET_RS20160 or RMET_RS25770 or RMET_RS15320 or RMET_RS28175 or RMET_RS09265 or RMET_RS27050 or RMET_RS09575 or RMET_RS23905 or RMET_RS12180 or RMET_RS12700 or RMET_RS28225 or RMET_RS18210 or RMET_RS12665
   MetaNetX MNXR27684

3. acyl-[acyl-carrier-protein] synthetase  (n-C12:0), EC 6.2.1.20
   acyl carrier protein + ATP + laurate -> AMP + Dodecanoyl-ACP (n-C12:0ACP) + Diphosphate  (cytosol)
   MetaNetX MNXR54932

4. 3-oxoacyl-[acyl-carrier-protein] synthase (n-C14:0), EC 2.3.1.41
   Dodecanoyl-ACP (n-C12:0ACP) + proton + Malonyl-[acyl-carrier protein] -> 3-Oxotetradecanoyl-[acyl-carrier protein] + acyl carrier protein + Carbon dioxide  (cytosol)
   Genes: RMET_RS12170 and RMET_RS12190
   MetaNetX MNXR81382

5. 3-oxoacyl-[acyl-carrier-protein] reductase (n-C14:0), EC 1.1.1.100
   3-Oxotetradecanoyl-[acyl-carrier protein] + proton + Nicotinamide adenine dinucleotide phosphate - reduced <-> (R)-3-Hydroxytetradecanoyl-[acyl-carrier protein] + Nicotinamide adenine dinucleotide phosphate  (cytosol)
   Genes: RMET_RS12665 or RMET_RS23905 or RMET_RS12700 or RMET_RS09575 or RMET_RS12180 or RMET_RS18210 or RMET_RS28225 or RMET_RS15320 or RMET_RS09265 or RMET_RS28175 or RMET_RS27050 or RMET_RS25770 or RMET_RS20160
   MetaNetX MNXR68185

6. 3-methylbutanoyl-ACPmalonyl-[acyl-carrier-protein] C-acyltransferase (decarboxylating), EC 2.3.1.41
   3-methylbutanoyl-ACP,isovaleryl-ACP + proton + Malonyl-[acyl-carrier protein] -> 5-methyl-3-oxo-hexanoyl-ACP + acyl carrier protein + Carbon dioxide  (cytosol)
   Genes: RMET_RS12190 and RMET_RS12170
   MetaNetX MNXR47561

7. 5-methyl-3-oxo-hexanoyl-ACPNADP+ oxidoreductase, EC 1.1.1.100
   5-methyl-3-oxo-hexanoyl-ACP + proton + Nicotinamide adenine dinucleotide phosphate - reduced <-> 5-methyl-3-hydroxy-hexanoyl-ACP + Nicotinamide adenine dinucleotide phosphate  (cytosol)
   Genes: RMET_RS15320 or RMET_RS09265 or RMET_RS28175 or RMET_RS27050 or RMET_RS12665 or RMET_RS12700 or RMET_RS23905 or RMET_RS09575 or RMET_RS12180 or RMET_RS18210 or RMET_RS28225 or RMET_RS25770 or RMET_RS20160
   MetaNetX MNXR27659

8. 5-methyl-3-hydroxy-hexanoyl-ACP hydro-lyase, EC 4.2.1.59
   5-methyl-3-hydroxy-hexanoyl-ACP -> 5-methyl-trans-hex-2-enoyl-ACP + Water  (cytosol)
   MetaNetX MNXR27660

9. 5mthex2eACP[c][e]:nad[c]P+ oxidoreductase (A-specific), EC 1.3.1.10
   5-methyl-trans-hex-2-enoyl-ACP + proton + Nicotinamide adenine dinucleotide phosphate - reduced -> 5-methyl-hexanoyl-ACP + Nicotinamide adenine dinucleotide phosphate  (cytosol)
   Genes: RMET_RS20070
   MetaNetX MNXR27661

10. 5-methyl-hexanoyl-ACPmalonyl-[acyl-carrier-protein] C-acyltransferase (decarboxylating), EC 2.3.1.41
   5-methyl-hexanoyl-ACP + proton + Malonyl-[acyl-carrier protein] -> 7-methyl-3-oxo-octanoyl-ACP + acyl carrier protein + Carbon dioxide  (cytosol)
   Genes: RMET_RS12170 and RMET_RS12190
   MetaNetX MNXR47562

11. 7-methyl-3-oxo-octanoyl-ACPNADP+ oxidoreductase, EC 1.1.1.100
   7-methyl-3-oxo-octanoyl-ACP + proton + Nicotinamide adenine dinucleotide phosphate - reduced <-> 7-methyl-3-hydroxy-octanoyl-ACP + Nicotinamide adenine dinucleotide phosphate  (cytosol)
   Genes: RMET_RS28225 or RMET_RS18210 or RMET_RS09575 or RMET_RS23905 or RMET_RS12180 or RMET_RS12700 or RMET_RS12665 or RMET_RS28175 or RMET_RS27050 or RMET_RS09265 or RMET_RS15320 or RMET_RS20160 or RMET_RS25770
   MetaNetX MNXR27663

12. 7-methyl-3-hydroxy-octanoyl-ACP hydro-lyase, EC 4.2.1.59
   7-methyl-3-hydroxy-octanoyl-ACP -> 7-methyl-trans-oct-2-enoyl-ACP + Water  (cytosol)
   MetaNetX MNXR27664

13. 7mtoct2eACP[c][e]:nad[c]P+ oxidoreductase (A-specific), EC 1.3.1.10
   7-methyl-trans-oct-2-enoyl-ACP + proton + Nicotinamide adenine dinucleotide phosphate - reduced -> 7-methyl-octanoyl-ACP + Nicotinamide adenine dinucleotide phosphate  (cytosol)
   Genes: RMET_RS20070
   MetaNetX MNXR27665

14. 7-methyl-octanoyl-ACPmalonyl-[acyl-carrier-protein] C-acyltransferase (decarboxylating), EC 2.3.1.41
   7-methyl-octanoyl-ACP + proton + Malonyl-[acyl-carrier protein] -> 9-methyl-3-oxo-decanoyl-ACP + acyl carrier protein + Carbon dioxide  (cytosol)
   Genes: RMET_RS12190 and RMET_RS12170
   MetaNetX MNXR47563

15. 9-methyl-3-oxo-decanoyl-ACPNADP+ oxidoreductase, EC 1.1.1.100
   9-methyl-3-oxo-decanoyl-ACP + proton + Nicotinamide adenine dinucleotide phosphate - reduced <-> 9-methyl-3-hydroxy-decanoyl-ACP + Nicotinamide adenine dinucleotide phosphate  (cytosol)
   Genes: RMET_RS15320 or RMET_RS09265 or RMET_RS28175 or RMET_RS27050 or RMET_RS12665 or RMET_RS23905 or RMET_RS12180 or RMET_RS09575 or RMET_RS12700 or RMET_RS28225 or RMET_RS18210 or RMET_RS25770 or RMET_RS20160
   MetaNetX MNXR27667

16. 9-methyl-3-hydroxy-decanoyl-ACP hydro-lyase, EC 4.2.1.59
   9-methyl-3-hydroxy-decanoyl-ACP -> 9-methyl-trans-dec-2-enoyl-ACP + Water  (cytosol)
   MetaNetX MNXR27668

17. 9mtdec2eACP[c][e]:nad[c]P+ oxidoreductase (A-specific, EC 1.3.1.10
   9-methyl-trans-dec-2-enoyl-ACP + proton + Nicotinamide adenine dinucleotide phosphate - reduced -> 9-methyl-decanoyl-ACP + Nicotinamide adenine dinucleotide phosphate  (cytosol)
   Genes: RMET_RS20070
   MetaNetX MNXR27669

18. 9-methyl-decanoyl-ACPmalonyl-[acyl-carrier-protein] C-acyltransferase (decarboxylating), EC 2.3.1.41
   9-methyl-decanoyl-ACP + proton + Malonyl-[acyl-carrier protein] -> 11-methyl-3-oxo-dodecanoyl-ACP + acyl carrier protein + Carbon dioxide  (cytosol)
   Genes: RMET_RS12190 and RMET_RS12170
   MetaNetX MNXR47564

19. 11-methyl-3-oxo-dodecanoyl-ACPNADP+ oxidoreductase, EC 1.1.1.100
   11-methyl-3-oxo-dodecanoyl-ACP + proton + Nicotinamide adenine dinucleotide phosphate - reduced <-> 11-methyl-3-hydroxy-dodecanoyl-ACP + Nicotinamide adenine dinucleotide phosphate  (cytosol)
   Genes: RMET_RS20160 or RMET_RS25770 or RMET_RS15320 or RMET_RS28175 or RMET_RS09265 or RMET_RS27050 or RMET_RS12180 or RMET_RS23905 or RMET_RS09575 or RMET_RS12700 or RMET_RS28225 or RMET_RS18210 or RMET_RS12665
   MetaNetX MNXR27671

20. 11-methyl-3-hydroxy-dodecanoyl-ACP hydro-lyase, EC 4.2.1.59
   11-methyl-3-hydroxy-dodecanoyl-ACP -> 11-methyl-trans-dodec-2-enoyl-ACP + Water  (cytosol)
   MetaNetX MNXR27672

21. 11mtddec2eACP[c][e]:nad[c]P+ oxidoreductase (A-specific), EC 1.3.1.10
   11-methyl-trans-dodec-2-enoyl-ACP + proton + Nicotinamide adenine dinucleotide phosphate - reduced -> 11-methyl-dodecanoyl-ACP + Nicotinamide adenine dinucleotide phosphate  (cytosol)
   Genes: RMET_RS20070
   MetaNetX MNXR27673

22. 11-methyl-dodecanoyl-ACPmalonyl-[acyl-carrier-protein] C-acyltransferase (decarboxylating), EC 2.3.1.41
   11-methyl-dodecanoyl-ACP + proton + Malonyl-[acyl-carrier protein] -> 13-methyl-3-oxo-tetra-decanoyl-ACP + acyl carrier protein + Carbon dioxide  (cytosol)
   Genes: RMET_RS12190 and RMET_RS12170
   MetaNetX MNXR47565

23. 13-methyl-3-oxo-tetra-decanoyl-ACPNADP+ oxidoreductase, EC 1.1.1.100
   13-methyl-3-oxo-tetra-decanoyl-ACP + proton + Nicotinamide adenine dinucleotide phosphate - reduced <-> 13-methyl-3-hydroxy-tetra-decanoyl-ACP + Nicotinamide adenine dinucleotide phosphate  (cytosol)
   Genes: RMET_RS27050 or RMET_RS28175 or RMET_RS09265 or RMET_RS15320 or RMET_RS28225 or RMET_RS18210 or RMET_RS12180 or RMET_RS23905 or RMET_RS12700 or RMET_RS09575 or RMET_RS12665 or RMET_RS20160 or RMET_RS25770
   MetaNetX MNXR27675

24. 13-methyl-3-hydroxy-tetra-decanoyl-ACP hydro-lyase, EC 4.2.1.59
   13-methyl-3-hydroxy-tetra-decanoyl-ACP -> 13-methyl-trans-tetra-dec-2-enoyl-ACP + Water  (cytosol)
   MetaNetX MNXR27676

25. 13mtmrs2eACP[c][e]:nad[c]P+ oxidoreductase (A-specific), EC 1.3.1.10
   13-methyl-trans-tetra-dec-2-enoyl-ACP + proton + Nicotinamide adenine dinucleotide phosphate - reduced -> 13-methyl-tetra-decanoyl-ACP + Nicotinamide adenine dinucleotide phosphate  (cytosol)
   Genes: RMET_RS20070
   MetaNetX MNXR27677

26. 13-methyl-tetra-decanoyl-ACPmalonyl-[acyl-carrier-protein] C-acyltransferase (decarboxylating), EC 2.3.1.41
   13-methyl-tetra-decanoyl-ACP + proton + Malonyl-[acyl-carrier protein] -> 15-methyl-3-oxo-hexa-decanoyl-ACP + acyl carrier protein + Carbon dioxide  (cytosol)
   Genes: RMET_RS12170 and RMET_RS12190
   MetaNetX MNXR47566

27. 15-methyl-3-oxo-hexa-decanoyl-ACPNADP+ oxidoreductase, EC 1.1.1.100
   15-methyl-3-oxo-hexa-decanoyl-ACP + proton + Nicotinamide adenine dinucleotide phosphate - reduced <-> 15-methyl-3-hydroxy-hexa-decanoyl-ACP + Nicotinamide adenine dinucleotide phosphate  (cytosol)
   Genes: RMET_RS28175 or RMET_RS27050 or RMET_RS09265 or RMET_RS15320 or RMET_RS12665 or RMET_RS28225 or RMET_RS18210 or RMET_RS23905 or RMET_RS09575 or RMET_RS12180 or RMET_RS12700 or RMET_RS25770 or RMET_RS20160
   MetaNetX MNXR27679

28. 15-methyl-3-hydroxy-hexa-decanoyl-ACP hydro-lyase, EC 4.2.1.59
   15-methyl-3-hydroxy-hexa-decanoyl-ACP -> 15-methyl-trans-hexa-dec-2-enoyl-ACP + Water  (cytosol)
   MetaNetX MNXR27680

29. 15mtpalm2eACP[c][e]:nad[c]P+ oxidoreductase (A-specific), EC 1.3.1.10
   15-methyl-trans-hexa-dec-2-enoyl-ACP + proton + Nicotinamide adenine dinucleotide phosphate - reduced -> 15-methyl-hexa-decanoyl-ACP + Nicotinamide adenine dinucleotide phosphate  (cytosol)
   Genes: RMET_RS20070
   MetaNetX MNXR27681

30. 15-methyl-trans-hexa-dec-2-enoyl-ACPNAD+ oxidoreductase (A-specific), EC 1.3.1.9
   15-methyl-trans-hexa-dec-2-enoyl-ACP + proton + Nicotinamide adenine dinucleotide - reduced -> 15-methyl-hexa-decanoyl-ACP + Nicotinamide adenine dinucleotide  (cytosol)
   Genes: RMET_RS02855 or RMET_RS10780
   MetaNetX MNXR27718

31. 13-methyl-trans-tetra-dec-2-enoyl-ACPNAD+ oxidoreductase (A-specific), EC 1.3.1.9
   13-methyl-trans-tetra-dec-2-enoyl-ACP + proton + Nicotinamide adenine dinucleotide - reduced -> 13-methyl-tetra-decanoyl-ACP + Nicotinamide adenine dinucleotide  (cytosol)
   Genes: RMET_RS10780 or RMET_RS02855
   MetaNetX MNXR27717

32. 11-methyl-trans-dodec-2-enoyl-ACPNAD+ oxidoreductase (A-specific), EC 1.3.1.9
   11-methyl-trans-dodec-2-enoyl-ACP + proton + Nicotinamide adenine dinucleotide - reduced -> 11-methyl-dodecanoyl-ACP + Nicotinamide adenine dinucleotide  (cytosol)
   Genes: RMET_RS10780 or RMET_RS02855
   MetaNetX MNXR27716

33. 9-methyl-trans-dec-2-enoyl-ACPNAD+ oxidoreductase (A-specific), EC 1.3.1.9
   9-methyl-trans-dec-2-enoyl-ACP + proton + Nicotinamide adenine dinucleotide - reduced -> 9-methyl-decanoyl-ACP + Nicotinamide adenine dinucleotide  (cytosol)
   Genes: RMET_RS02855 or RMET_RS10780
   MetaNetX MNXR27715

34. 7-methyl-trans-oct-2-enoyl-ACPNAD+ oxidoreductase (A-specific), EC 1.3.1.9
   7-methyl-trans-oct-2-enoyl-ACP + proton + Nicotinamide adenine dinucleotide - reduced -> 7-methyl-octanoyl-ACP + Nicotinamide adenine dinucleotide  (cytosol)
   Genes: RMET_RS10780 or RMET_RS02855
   MetaNetX MNXR27714

35. 5-methyl-trans-hex-2-enoyl-ACPNAD+ oxidoreductase (A-specific), EC 1.3.1.9
   5-methyl-trans-hex-2-enoyl-ACP + proton + Nicotinamide adenine dinucleotide - reduced -> 5-methyl-hexanoyl-ACP + Nicotinamide adenine dinucleotide  (cytosol)
   Genes: RMET_RS10780 or RMET_RS02855
   MetaNetX MNXR27713

36. 4-methyl-3-oxo-hexanoyl-ACPmalonyl-[acyl-carrier-protein] C-acyltransferase (decarboxylating), EC 2.3.1.41
   2-methylbutanoyl-ACP,2-methylbutyryl-ACP + proton + Malonyl-[acyl-carrier protein] -> 4-methyl-3-oxo-hexanoyl-ACP + acyl carrier protein + Carbon dioxide  (cytosol)
   Genes: RMET_RS12170 and RMET_RS12190
   MetaNetX MNXR47554

37. 4-methyl-3-oxo-hexanoyl-ACPNADP+ oxidoreductase, EC 1.1.1.100
   4-methyl-3-oxo-hexanoyl-ACP + proton + Nicotinamide adenine dinucleotide phosphate - reduced <-> 4-methyl-3-hydroxy-hexanoyl-ACP + Nicotinamide adenine dinucleotide phosphate  (cytosol)
   Genes: RMET_RS25770 or RMET_RS20160 or RMET_RS12665 or RMET_RS09575 or RMET_RS23905 or RMET_RS12180 or RMET_RS12700 or RMET_RS28225 or RMET_RS18210 or RMET_RS15320 or RMET_RS28175 or RMET_RS27050 or RMET_RS09265
   MetaNetX MNXR27634

38. 4-methyl-3-hydroxy-hexanoyl-ACP hydro-lyase, EC 4.2.1.59
   4-methyl-3-hydroxy-hexanoyl-ACP -> 4-methyl-trans-hex-2-enoyl-ACP + Water  (cytosol)
   MetaNetX MNXR27635

39. 4mthex2eACP[c][e]:nad[c]P+ oxidoreductase (A-specific), EC 1.3.1.10
   4-methyl-trans-hex-2-enoyl-ACP + proton + Nicotinamide adenine dinucleotide phosphate - reduced -> 4-methyl-hexanoyl-ACP + Nicotinamide adenine dinucleotide phosphate  (cytosol)
   Genes: RMET_RS20070
   MetaNetX MNXR27636

40. 4-methyl-hexanoyl-ACPmalonyl-[acyl-carrier-protein] C-acyltransferase (decarboxylating), EC 2.3.1.41
   4-methyl-hexanoyl-ACP + proton + Malonyl-[acyl-carrier protein] -> 6-methyl-3-oxo-octanoyl-ACP + acyl carrier protein + Carbon dioxide  (cytosol)
   Genes: RMET_RS12190 and RMET_RS12170
   MetaNetX MNXR47555

41. 6-methyl-3-oxo-octanoyl-ACPNADP+ oxidoreductase, EC 1.1.1.100
   6-methyl-3-oxo-octanoyl-ACP + proton + Nicotinamide adenine dinucleotide phosphate - reduced <-> 6-methyl-3-hydroxy-octanoyl-ACP + Nicotinamide adenine dinucleotide phosphate  (cytosol)
   Genes: RMET_RS15320 or RMET_RS28175 or RMET_RS09265 or RMET_RS27050 or RMET_RS23905 or RMET_RS12180 or RMET_RS12700 or RMET_RS09575 or RMET_RS28225 or RMET_RS18210 or RMET_RS12665 or RMET_RS20160 or RMET_RS25770
   MetaNetX MNXR27638

42. 6-methyl-3-hydroxy-octanoyl-ACP hydro-lyase, EC 4.2.1.59
   6-methyl-3-hydroxy-octanoyl-ACP -> 6-methyl-trans-oct-2-enoyl-ACP + Water  (cytosol)
   MetaNetX MNXR27639

43. 6mtoct2eACP[c][e]:nad[c]P+ oxidoreductase (A-specific), EC 1.3.1.10
   6-methyl-trans-oct-2-enoyl-ACP + proton + Nicotinamide adenine dinucleotide phosphate - reduced -> 6-methyl-octanoyl-ACP + Nicotinamide adenine dinucleotide phosphate  (cytosol)
   Genes: RMET_RS20070
   MetaNetX MNXR27640

44. 6-methyl-octanoyl-ACPmalonyl-[acyl-carrier-protein] C-acyltransferase (decarboxylating), EC 2.3.1.41
   6-methyl-octanoyl-ACP + proton + Malonyl-[acyl-carrier protein] -> 8-methyl-3-oxo-decanoyl-ACP + acyl carrier protein + Carbon dioxide  (cytosol)
   Genes: RMET_RS12170 and RMET_RS12190
   MetaNetX MNXR47556

45. 8-methyl-3-oxo-decanoyl-ACPNADP+ oxidoreductase, EC 1.1.1.100
   8-methyl-3-oxo-decanoyl-ACP + proton + Nicotinamide adenine dinucleotide phosphate - reduced <-> 8-methyl-3-hydroxy-decanoyl-ACP + Nicotinamide adenine dinucleotide phosphate  (cytosol)
   Genes: RMET_RS23905 or RMET_RS12180 or RMET_RS09575 or RMET_RS12700 or RMET_RS28225 or RMET_RS18210 or RMET_RS12665 or RMET_RS15320 or RMET_RS09265 or RMET_RS28175 or RMET_RS27050 or RMET_RS20160 or RMET_RS25770
   MetaNetX MNXR27642

46. 8-methyl-3-hydroxy-decanoyl-ACP hydro-lyase, EC 4.2.1.59
   8-methyl-3-hydroxy-decanoyl-ACP -> 8-methyl-trans-dec-2-enoyl-ACP + Water  (cytosol)
   MetaNetX MNXR27643

47. 8mtdec2eACP[c][e]:nad[c]P+ oxidoreductase (A-specific), EC 1.3.1.10
   8-methyl-trans-dec-2-enoyl-ACP + proton + Nicotinamide adenine dinucleotide phosphate - reduced -> 8-methyl-decanoyl-ACP + Nicotinamide adenine dinucleotide phosphate  (cytosol)
   Genes: RMET_RS20070
   MetaNetX MNXR27644

48. 8-methyl-decanoyl-ACPmalonyl-[acyl-carrier-protein] C-acyltransferase (decarboxylating), EC 2.3.1.41
   8-methyl-decanoyl-ACP + proton + Malonyl-[acyl-carrier protein] -> 10-methyl-3-oxo-dodecanoyl-ACP + acyl carrier protein + Carbon dioxide  (cytosol)
   Genes: RMET_RS12190 and RMET_RS12170
   MetaNetX MNXR47557

49. 10-methyl-3-oxo-dodecanoyl-ACPNADP+ oxidoreductase, EC 1.1.1.100
   10-methyl-3-oxo-dodecanoyl-ACP + proton + Nicotinamide adenine dinucleotide phosphate - reduced <-> 10-methyl-3-hydroxy-dodecanoyl-ACP + Nicotinamide adenine dinucleotide phosphate  (cytosol)
   Genes: RMET_RS12665 or RMET_RS18210 or RMET_RS28225 or RMET_RS09575 or RMET_RS23905 or RMET_RS12180 or RMET_RS12700 or RMET_RS27050 or RMET_RS28175 or RMET_RS09265 or RMET_RS15320 or RMET_RS25770 or RMET_RS20160
   MetaNetX MNXR27646

50. 10-methyl-3-hydroxy-dodecanoyl-ACP hydro-lyase, EC 4.2.1.59
   10-methyl-3-hydroxy-dodecanoyl-ACP -> 10-methyl-trans-dodec-2-enoyl-ACP + Water  (cytosol)
   MetaNetX MNXR27647

51. 10mtddec2eACP[c][e]:nad[c]P+ oxidoreductase (A-specific), EC 1.3.1.10
   10-methyl-trans-dodec-2-enoyl-ACP + proton + Nicotinamide adenine dinucleotide phosphate - reduced -> 10-methyl-dodecanoyl-ACP + Nicotinamide adenine dinucleotide phosphate  (cytosol)
   Genes: RMET_RS20070
   MetaNetX MNXR27648

52. 10-methyl-dodecanoyl-ACPmalonyl-[acyl-carrier-protein] C-acyltransferase (decarboxylating), EC 2.3.1.41
   10-methyl-dodecanoyl-ACP + proton + Malonyl-[acyl-carrier protein] -> 12-methyl-3-oxo-tetra-decanoyl-ACP + acyl carrier protein + Carbon dioxide  (cytosol)
   Genes: RMET_RS12170 and RMET_RS12190
   MetaNetX MNXR47558

53. 12-methyl-3-oxo-tetra-decanoyl-ACPNADP+ oxidoreductase, EC 1.1.1.100
   12-methyl-3-oxo-tetra-decanoyl-ACP + proton + Nicotinamide adenine dinucleotide phosphate - reduced <-> 12-methyl-3-hydroxy-tetra-decanoyl-ACP + Nicotinamide adenine dinucleotide phosphate  (cytosol)
   Genes: RMET_RS25770 or RMET_RS20160 or RMET_RS12665 or RMET_RS28225 or RMET_RS18210 or RMET_RS23905 or RMET_RS12700 or RMET_RS12180 or RMET_RS09575 or RMET_RS28175 or RMET_RS09265 or RMET_RS27050 or RMET_RS15320
   MetaNetX MNXR27650

54. 12-methyl-3-hydroxy-tetra-decanoyl-ACP hydro-lyase, EC 4.2.1.59
   12-methyl-3-hydroxy-tetra-decanoyl-ACP -> 12-methyl-trans-tetra-dec-2-enoyl-ACP + Water  (cytosol)
   MetaNetX MNXR27651

55. 12mtmrs2eACP[c][e]:nad[c]P+ oxidoreductase (A-specific), EC 1.3.1.10
   12-methyl-trans-tetra-dec-2-enoyl-ACP + proton + Nicotinamide adenine dinucleotide phosphate - reduced -> 12-methyl-tetra-decanoyl-ACP + Nicotinamide adenine dinucleotide phosphate  (cytosol)
   Genes: RMET_RS20070
   MetaNetX MNXR27652

56. 12-methyl-tetra-decanoyl-ACPmalonyl-[acyl-carrier-protein] C-acyltransferase (decarboxylating), EC 2.3.1.41
   12-methyl-tetra-decanoyl-ACP + proton + Malonyl-[acyl-carrier protein] -> 14-methyl-3-oxo-hexa-decanoyl-ACP + acyl carrier protein + Carbon dioxide  (cytosol)
   Genes: RMET_RS12170 and RMET_RS12190
   MetaNetX MNXR47559

57. 14-methyl-3-oxo-hexa-decanoyl-ACPNADP+ oxidoreductase, EC 1.1.1.100
   14-methyl-3-oxo-hexa-decanoyl-ACP + proton + Nicotinamide adenine dinucleotide phosphate - reduced <-> 14-methyl-3-hydroxy-hexa-decanoyl-ACP + Nicotinamide adenine dinucleotide phosphate  (cytosol)
   Genes: RMET_RS15320 or RMET_RS28175 or RMET_RS27050 or RMET_RS09265 or RMET_RS12665 or RMET_RS23905 or RMET_RS12700 or RMET_RS09575 or RMET_RS12180 or RMET_RS18210 or RMET_RS28225 or RMET_RS25770 or RMET_RS20160
   MetaNetX MNXR27654

58. 14-methyl-3-hydroxy-hexa-decanoyl-ACP hydro-lyase, EC 4.2.1.59
   14-methyl-3-hydroxy-hexa-decanoyl-ACP -> 14-methyl-trans-hexa-dec-2-enoyl-ACP + Water  (cytosol)
   MetaNetX MNXR27655

59. 14mtpalm2eACP[c][e]:nad[c]P+ oxidoreductase (A-specific), EC 1.3.1.10
   14-methyl-trans-hexa-dec-2-enoyl-ACP + proton + Nicotinamide adenine dinucleotide phosphate - reduced -> 14-methyl-hexa-decanoyl-ACP + Nicotinamide adenine dinucleotide phosphate  (cytosol)
   Genes: RMET_RS20070
   MetaNetX MNXR27656

60. 14-methyl-trans-hexa-dec-2-enoyl-ACPNAD+ oxidoreductase (A-specific), EC 1.3.1.9
   14-methyl-trans-hexa-dec-2-enoyl-ACP + proton + Nicotinamide adenine dinucleotide - reduced -> 14-methyl-hexa-decanoyl-ACP + Nicotinamide adenine dinucleotide  (cytosol)
   Genes: RMET_RS10780 or RMET_RS02855
   MetaNetX MNXR27712

61. 12-methyl-trans-tetra-dec-2-enoyl-ACPNAD+ oxidoreductase (A-specific), EC 1.3.1.9
   12-methyl-trans-tetra-dec-2-enoyl-ACP + proton + Nicotinamide adenine dinucleotide - reduced -> 12-methyl-tetra-decanoyl-ACP + Nicotinamide adenine dinucleotide  (cytosol)
   Genes: RMET_RS10780 or RMET_RS02855
   MetaNetX MNXR27711

62. 10-methyl-trans-dodec-2-enoyl-ACPNAD+ oxidoreductase (A-specific), EC 1.3.1.9
   10-methyl-trans-dodec-2-enoyl-ACP + proton + Nicotinamide adenine dinucleotide - reduced -> 10-methyl-dodecanoyl-ACP + Nicotinamide adenine dinucleotide  (cytosol)
   Genes: RMET_RS10780 or RMET_RS02855
   MetaNetX MNXR27710

63. 8-methyl-trans-dec-2-enoyl-ACPNAD+ oxidoreductase (A-specific), EC 1.3.1.9
   8-methyl-trans-dec-2-enoyl-ACP + proton + Nicotinamide adenine dinucleotide - reduced -> 8-methyl-decanoyl-ACP + Nicotinamide adenine dinucleotide  (cytosol)
   Genes: RMET_RS02855 or RMET_RS10780
   MetaNetX MNXR27709

64. 6-methyl-trans-oct-2-enoyl-ACPNAD+ oxidoreductase (A-specific), EC 1.3.1.9
   6-methyl-trans-oct-2-enoyl-ACP + proton + Nicotinamide adenine dinucleotide - reduced -> 6-methyl-octanoyl-ACP + Nicotinamide adenine dinucleotide  (cytosol)
   Genes: RMET_RS02855 or RMET_RS10780
   MetaNetX MNXR27708

65. 4-methyl-trans-hex-2-enoyl-ACPNAD+ oxidoreductase (A-specific), EC 1.3.1.9
   4-methyl-trans-hex-2-enoyl-ACP + proton + Nicotinamide adenine dinucleotide - reduced -> 4-methyl-hexanoyl-ACP + Nicotinamide adenine dinucleotide  (cytosol)
   Genes: RMET_RS02855 or RMET_RS10780
   MetaNetX MNXR27707

66. enoyl-[acyl-carrier-protein] reductase (NADH) (n-C10:0), EC 1.3.1.9
   proton + Nicotinamide adenine dinucleotide - reduced + trans-Dec-2-enoyl-[acyl-carrier protein] -> Decanoyl-ACP (n-C10:0ACP) + Nicotinamide adenine dinucleotide  (cytosol)
   Genes: RMET_RS10780 or RMET_RS02855
   MetaNetX MNXR68768

67. 3-oxoacyl-[acyl-carrier-protein] synthase (n-C12:0), EC 2.3.1.41
   Decanoyl-ACP (n-C10:0ACP) + proton + Malonyl-[acyl-carrier protein] -> 3-Oxododecanoyl-[acyl-carrier protein] + acyl carrier protein + Carbon dioxide  (cytosol)
   Genes: RMET_RS12170 and RMET_RS12190
   MetaNetX MNXR81381

68. 3-oxoacyl-[acyl-carrier-protein] reductase (n-C12:0), EC 1.1.1.100
   3-Oxododecanoyl-[acyl-carrier protein] + proton + Nicotinamide adenine dinucleotide phosphate - reduced <-> (R)-3-Hydroxydodecanoyl-[acyl-carrier protein] + Nicotinamide adenine dinucleotide phosphate  (cytosol)
   Genes: RMET_RS12665 or RMET_RS09575 or RMET_RS23905 or RMET_RS12180 or RMET_RS12700 or RMET_RS18210 or RMET_RS28225 or RMET_RS15320 or RMET_RS27050 or RMET_RS28175 or RMET_RS09265 or RMET_RS25770 or RMET_RS20160
   MetaNetX MNXR68184

69. enoyl-[acyl-carrier-protein] reductase (NADPH) (n-C10:0), EC 1.3.1.10
   proton + Nicotinamide adenine dinucleotide phosphate - reduced + trans-Dec-2-enoyl-[acyl-carrier protein] -> Decanoyl-ACP (n-C10:0ACP) + Nicotinamide adenine dinucleotide phosphate  (cytosol)
   Genes: RMET_RS20070
   MetaNetX MNXR68769

70. 10mtundec2eACP[c][e]:nad[c]P+ oxidoreductase (A-specific), EC 1.3.1.10
   10-methyl-trans-undec-2-enoyl-ACP + proton + Nicotinamide adenine dinucleotide phosphate - reduced -> 10-methyl-undecanoyl-ACP + Nicotinamide adenine dinucleotide phosphate  (cytosol)
   Genes: RMET_RS20070
   MetaNetX MNXR27698

71. 10-methyl-undecanoyl-ACPmalonyl-[acyl-carrier-protein] C-acyltransferase (decarboxylating), EC 2.3.1.41
   10-methyl-undecanoyl-ACP + proton + Malonyl-[acyl-carrier protein] -> 12-methyl-3-oxo-tridecanoyl-ACP + acyl carrier protein + Carbon dioxide  (cytosol)
   Genes: RMET_RS12190 and RMET_RS12170
   MetaNetX MNXR47572

72. 12-methyl-3-oxo-tridecanoyl-ACPNADP+ oxidoreductase, EC 1.1.1.100
   12-methyl-3-oxo-tridecanoyl-ACP + proton + Nicotinamide adenine dinucleotide phosphate - reduced <-> 12-methyl-3-hydroxy-tridecanoyl-ACP + Nicotinamide adenine dinucleotide phosphate  (cytosol)
   Genes: RMET_RS25770 or RMET_RS20160 or RMET_RS28175 or RMET_RS27050 or RMET_RS09265 or RMET_RS15320 or RMET_RS12665 or RMET_RS18210 or RMET_RS28225 or RMET_RS12700 or RMET_RS23905 or RMET_RS12180 or RMET_RS09575
   MetaNetX MNXR27700

73. 10-methyl-trans-undec-2-enoyl-ACPNAD+ oxidoreductase (A-specific), EC 1.3.1.9
   10-methyl-trans-undec-2-enoyl-ACP + proton + Nicotinamide adenine dinucleotide - reduced -> 10-methyl-undecanoyl-ACP + Nicotinamide adenine dinucleotide  (cytosol)
   Genes: RMET_RS02855 or RMET_RS10780
   MetaNetX MNXR27722

74. enoyl-[acyl-carrier-protein] reductase (NADH) (n-C12:0), EC 1.3.1.9
   proton + Nicotinamide adenine dinucleotide - reduced + trans-Dodec-2-enoyl-[acyl-carrier protein] -> Dodecanoyl-ACP (n-C12:0ACP) + Nicotinamide adenine dinucleotide  (cytosol)
   Genes: RMET_RS10780 or RMET_RS02855
   MetaNetX MNXR68770

75. enoyl-[acyl-carrier-protein] reductase (NADPH) (n-C12:0), EC 1.3.1.10
   proton + Nicotinamide adenine dinucleotide phosphate - reduced + trans-Dodec-2-enoyl-[acyl-carrier protein] -> Dodecanoyl-ACP (n-C12:0ACP) + Nicotinamide adenine dinucleotide phosphate  (cytosol)
   Genes: RMET_RS20070
   MetaNetX MNXR68771

76. 12mttritec2eACP[c][e]:nad[c]P+ oxidoreductase (A-specific), EC 1.3.1.10
   12-methyl-trans-tridec-2-enoyl-ACP + proton + Nicotinamide adenine dinucleotide phosphate - reduced -> 12-methyl-tridecanoyl-ACP + Nicotinamide adenine dinucleotide phosphate  (cytosol)
   Genes: RMET_RS20070
   MetaNetX MNXR27702

77. 12-methyl-tridecanoyl-ACPmalonyl-[acyl-carrier-protein] C-acyltransferase (decarboxylating), EC 2.3.1.41
   12-methyl-tridecanoyl-ACP + proton + Malonyl-[acyl-carrier protein] -> 14-methyl-3-oxo-pentadecanoyl-ACP + acyl carrier protein + Carbon dioxide  (cytosol)
   Genes: RMET_RS12190 and RMET_RS12170
   MetaNetX MNXR47573

78. 14-methyl-3-oxo-pentadecanoyl-ACPNADP+ oxidoreductase, EC 1.1.1.100
   14-methyl-3-oxo-pentadecanoyl-ACP + proton + Nicotinamide adenine dinucleotide phosphate - reduced <-> 14-methyl-3-hydroxy-pentadecanoyl-ACP + Nicotinamide adenine dinucleotide phosphate  (cytosol)
   Genes: RMET_RS20160 or RMET_RS25770 or RMET_RS18210 or RMET_RS28225 or RMET_RS12700 or RMET_RS23905 or RMET_RS09575 or RMET_RS12180 or RMET_RS12665 or RMET_RS09265 or RMET_RS28175 or RMET_RS27050 or RMET_RS15320
   MetaNetX MNXR27704

79. 12-methyl-trans-tridec-2-enoyl-ACPNAD+ oxidoreductase (A-specific), EC 1.3.1.9
   12-methyl-trans-tridec-2-enoyl-ACP + proton + Nicotinamide adenine dinucleotide - reduced -> 12-methyl-tridecanoyl-ACP + Nicotinamide adenine dinucleotide  (cytosol)
   Genes: RMET_RS10780 or RMET_RS02855
   MetaNetX MNXR27723

80. enoyl-[acyl-carrier-protein] reductase (NADH) (n-C14:0), EC 1.3.1.9
   proton + Nicotinamide adenine dinucleotide - reduced + trans-Tetradec-2-enoyl-[acyl-carrier protein] -> Myristoyl-ACP (n-C14:0ACP) + Nicotinamide adenine dinucleotide  (cytosol)
   Genes: RMET_RS02855 or RMET_RS10780
   MetaNetX MNXR68773

81. 3-oxoacyl-[acyl-carrier-protein] synthase (n-C16:0), EC 2.3.1.41
   proton + Malonyl-[acyl-carrier protein] + Myristoyl-ACP (n-C14:0ACP) -> 3-Oxohexadecanoyl-[acyl-carrier protein] + acyl carrier protein + Carbon dioxide  (cytosol)
   Genes: RMET_RS12190 and RMET_RS12170
   MetaNetX MNXR81383

82. 3-oxoacyl-[acyl-carrier-protein] reductase (n-C16:0), EC 1.1.1.100
   3-Oxohexadecanoyl-[acyl-carrier protein] + proton + Nicotinamide adenine dinucleotide phosphate - reduced <-> R-3-hydroxypalmitoyl-[acyl-carrier protein] + Nicotinamide adenine dinucleotide phosphate  (cytosol)
   Genes: RMET_RS28175 or RMET_RS09265 or RMET_RS27050 or RMET_RS15320 or RMET_RS18210 or RMET_RS28225 or RMET_RS12700 or RMET_RS23905 or RMET_RS12180 or RMET_RS09575 or RMET_RS12665 or RMET_RS20160 or RMET_RS25770
   MetaNetX MNXR68186

83. enoyl-[acyl-carrier-protein] reductase (NADPH) (n-C14:0), EC 1.3.1.10
   proton + Nicotinamide adenine dinucleotide phosphate - reduced + trans-Tetradec-2-enoyl-[acyl-carrier protein] -> Myristoyl-ACP (n-C14:0ACP) + Nicotinamide adenine dinucleotide phosphate  (cytosol)
   Genes: RMET_RS20070
   MetaNetX MNXR68774

84. 14mtpentdec2eACP[c][e]:nad[c]P+ oxidoreductase (A-specific), EC 1.3.1.10
   14-methyl-trans-pentadec-2-enoyl-ACP + proton + Nicotinamide adenine dinucleotide phosphate - reduced -> 14-methyl-pentadecanoyl-ACP + Nicotinamide adenine dinucleotide phosphate  (cytosol)
   Genes: RMET_RS20070
   MetaNetX MNXR27706